# Toluene degradation - Sorangium cellulosum So0157-2
KEGG pathway scu00623
Organism: Sorangium cellulosum So0157-2 (Prokaryotes > Bacteria > Myxococcota > Sorangium)
Genes are placed on KEGG's reference pathway by orthology. The organism may not use every step.
Class: Metabolism > Xenobiotics biodegradation and metabolism

Reactions
* 4-Methylcatechol => 3-Methyl-cis,cis-hexadienedioate. 4-Methylcatechol + Oxygen <=> 3-Methyl-cis,cis-hexadienedioate (R05299, EC 1.13.11.1). Catalysed by catechol 1,2-dioxygenase: SCE1572_31435.
* 3-Chloro-2-methyldienelactone => 3-Chloro-2-methylmaleylacetate. 3-Chloro-2-methyldienelactone + H2O <=> 3-Chloro-2-methylmaleylacetate (R09220, EC 3.1.1.45). Catalysed by carboxymethylenebutenolidase: SCE1572_00555, SCE1572_00560, SCE1572_00340, SCE1572_41165.
* 2-Chloro-5-methyl-cis-dienelactone => 2-Chloro-5-methylmaleylacetate. 2-Chloro-5-methyl-cis-dienelactone + H2O <=> 2-Chloro-5-methylmaleylacetate (R09222, EC 3.1.1.45). Catalysed by carboxymethylenebutenolidase: SCE1572_00555, SCE1572_00560, SCE1572_00340, SCE1572_41165.
